16S rRNA modification in Kurthia zopfii NCTC404

Genome GCF_900637935.1 (Bacilli); 11 of 16 orthologous groups present.

- RsmA, 16S rRNA A1518 and A1519 N6-dimethyltransferase RsmA/KsgA/DIM1 (COG0030; EC 2.1.1.182): EL223_RS03515 (WP_109350112.1, 294 aa)
  adenosine(1518)/adenosine(1519) in 16S rRNA + 4 S-adenosyl-L-methionine = N(6)-dimethyladenosine(1518)/N(6)-dimethyladenosine(1519) in 16S rRNA + 4 S-adenosyl-L-homocysteine + 4 H(+)
- RsmB, 16S rRNA C967 or C1407 C5-methylase, RsmB/RsmF family (COG0144; EC 2.1.1.176): EL223_RS00540 (WP_126341865.1, 473 aa)
  cytidine(967) in 16S rRNA + S-adenosyl-L-methionine = 5-methylcytidine(967) in 16S rRNA + S-adenosyl-L-homocysteine + H(+)
- RsmC, 16S rRNA G1207 or 23S rRNA G1835 methylase RsmC/RlmG (COG2813; EC 2.1.1.172;EC 2.1.1.174): EL223_RS04320 (WP_126344666.1, 199 aa)
  guanosine(1207) in 16S rRNA + S-adenosyl-L-methionine = N(2)-methylguanosine(1207) in 16S rRNA + S-adenosyl-L-homocysteine + H(+); guanosine(1835) in 23S rRNA + S-adenosyl-L-methionine = N(2)-methylguanosine(1835) in 23S rRNA + S-adenosyl-L-homocysteine + H(+)
- RsmD, 16S rRNA G966 N2-methylase RsmD (COG0742; EC 2.1.1.171): EL223_RS00785 (WP_109349923.1, 187 aa)
  guanosine(966) in 16S rRNA + S-adenosyl-L-methionine = N(2)-methylguanosine(966) in 16S rRNA + S-adenosyl-L-homocysteine + H(+)
- RsmE, 16S rRNA U1498 N3-methylase RsmE (COG1385; EC 2.1.1.193): EL223_RS12060 (WP_126344117.1, 245 aa)
  uridine(1498) in 16S rRNA + S-adenosyl-L-methionine = N(3)-methyluridine(1498) in 16S rRNA + S-adenosyl-L-homocysteine + H(+)
- RsmG, 16S rRNA G527 N7-methylase RsmG (COG0357; EC 2.1.1.170): EL223_RS03790 (WP_109350465.1, 238 aa)
  guanosine(527) in 16S rRNA + S-adenosyl-L-methionine = N(7)-methylguanosine(527) in 16S rRNA + S-adenosyl-L-homocysteine
- RmsH, 16S rRNA C1402 N4-methylase RsmH (COG0275; EC 2.1.1.199): EL223_RS00730 (WP_126341890.1, 312 aa), EL223_RS13990 (WP_109350481.1, 193 aa)
  cytidine(1402) in 16S rRNA + S-adenosyl-L-methionine = N(4)-methylcytidine(1402) in 16S rRNA + S-adenosyl-L-homocysteine + H(+)
- RsmI, 16S rRNA C1402 (ribose-2'-O) methylase RsmI (COG0313; EC 2.1.1.198): EL223_RS03550 (WP_166636161.1, 291 aa)
  cytidine(1402) in 16S rRNA + S-adenosyl-L-methionine = 2'-O-methylcytidine(1402) in 16S rRNA + S-adenosyl-L-homocysteine + H(+)
- RimM, 16S rRNA maturation factor RimM (COG0806): EL223_RS00415 (WP_109349218.1, 171 aa)
- RsuA, 16S rRNA U516 or 23S rRNA U2605 pseudouridylate synthase RsuA (COG1187; EC 5.4.99.19): EL223_RS03950 (WP_109350840.1, 235 aa), EL223_RS08015 (WP_109348676.1, 243 aa), EL223_RS13895 (WP_126344454.1, 240 aa)
  uridine(516) in 16S rRNA = pseudouridine(516) in 16S rRNA
- YbeY, 16S rRNA maturation RNase YbeY (COG0319): EL223_RS11980 (WP_166636042.1, 162 aa)
Not found in this genome: IMP4 (COG2136), Nop10 (COG2260), Tsr3 (COG2042), GAR1 (COG3277), RlmE (COG0293)
